Organism: Oropetium thomaeum
Source: MapMan bin assignment (PLAZA 5.0)

Transport protein (1):
Ot_Chr4_g01230

Sulfhydryl oxidase (1):
Ot_Chr4_g00446

MapMan bin: Coenzyme metabolism > iron-sulfur cluster assembly machinery > mitochondrial ISC system > export machinery
Identifier: 7.11.2.3
Parent bin: Coenzyme metabolism > iron-sulfur cluster assembly machinery > mitochondrial ISC system
Child terms with annotated genes: Coenzyme metabolism > iron-sulfur cluster assembly machinery > mitochondrial ISC system > export machinery > transport protein (ATM) (1); Coenzyme metabolism > iron-sulfur cluster assembly machinery > mitochondrial ISC system > export machinery > sulfhydryl oxidase (ERV1) (1)
